Organism: Limosilactobacillus gastricus DSM 16045. Proteins placed by automatic annotation (unreviewed entries).

Sub-pathway: protein N(6)-(lipoyl)lysine from lipoate
Step 1 of 2: lipoate--protein ligase (EC 6.3.1.20). Genes: FC60_GL001270 (A0A0R1VCJ6), FC60_GL000165 (A0A0R1VH21), FC60_GL001134 (A0A0R1VJX1)
  L-lysyl-[lipoyl-carrier protein] + (R)-lipoate + ATP = N(6)-[(R)-lipoyl]-L-lysyl-[lipoyl-carrier protein] + AMP + diphosphate + H(+) [RHEA:49288]

Pathway: protein lipoylation via exogenous pathway (protein modification) in Limosilactobacillus gastricus DSM 16045.
